Organism: Selaginella moellendorffii
Source: MapMan bin assignment (PLAZA 5.0)

Genes assigned to this bin (6):
SMO134G0194, SMO201G0232, SMO139G0068, SMO134G0183, SMO334G0110, SMO356G0282

MapMan bin: Protein modification > phosphorylation > TKL protein kinase superfamily > protein kinase (Extensin)
Identifier: 18.4.1.18
Parent bin: Protein modification > phosphorylation > TKL protein kinase superfamily
